# Two-component system - Vibrio campbellii ATCC BAA-1116
KEGG pathway vca02020
Organism: Vibrio campbellii ATCC BAA-1116 (Prokaryotes > Bacteria > other Gammaproteobacteria > Vibrio)
The steps and any description are KEGG's general ones. This genome's genes are matched to them by orthology.
Class: Environmental Information Processing > Signal transduction

Two-component signal transduction systems enable bacteria to sense, respond, and adapt to changes in their environment or in their intracellular state. Each two-component system consists of a sensor protein-histidine kinase (HK) and a response regulator (RR). In the prototypical two-component pathway, the sensor HK phosphorylates its own conserved His residue in response to a signal(s) in the environment. Subsequently, the phosphoryl group of HK is transferred onto a specific Asp residue on the RR. The activated RR can then effect changes in cellular physiology, often by regulating gene expression. Two-component pathways thus often enable cells to sense and respond to stimuli by inducing changes in transcription.

Interactions and regulation (reference wiring, genes placed by orthology):
- Orthophosphate is linked to phoR (relation type not given).
- phoR activates M892_07775 [phoB] by phosphorylation.
- M892_07775 [phoB] induces expression of M892_15745 [ALP].
- Potassium cation is linked to envZ (relation type not given).
- envZ activates ompR by phosphorylation.
- ompR induces expression of M892_18800 [ompF].
- M892_24880 [rstB] activates M892_24875 [rstA] by phosphorylation.
- M892_11855 [cpxA] activates M892_11860 [cpxR]/M892_18695 [cpxR] by phosphorylation.
- M892_11860 [cpxR]/M892_18695 [cpxR] induces expression of M892_08495 [degP].
- M892_19290 [creC] activates M892_19285 [creB] by phosphorylation.
- Trimethylamine N-oxide is linked to M892_21365 [torS] (relation type not given).
- M892_21365 [torS] activates M892_05210 [torR] by phosphorylation.
- M892_05210 [torR] induces expression of M892_24170 [torC].

Genes:
- phoR (M892_07770): phosphate regulon sensor protein [K07636; EC 2.7.13.3]
- M892_07775: chemotaxis protein CheY [K07657]
- M892_15745: alkaline phosphatase [K01077; EC 3.1.3.1]
- M892_03085: alkaline phosphatase [K01113; EC 3.1.3.1]
- [EC:3.1.3.1]
- M892_07765: phosphate-binding protein [K02040]
- M892_25575: phosphate ABC transporter substrate-binding protein [K02040]
- M892_09615: multidrug DMT transporter permease [K07790]
- M892_25385: multidrug DMT transporter permease [K07790]
- envZ (M892_09720): osmolarity sensor protein [K07638; EC 2.7.13.3]
- ompR (M892_09730): transcriptional regulator [K07659]
- M892_18800: membrane protein [K09476]
- M892_11855: histidine kinase [K07640; EC 2.7.13.3]
- M892_11860: transcriptional regulator [K07662]
- M892_18695: chemotaxis protein CheY [K07662]
- M892_24880: sensor histidine kinase [K07639; EC 2.7.13.3]
- M892_24875: transcriptional regulator [K07661]
- M892_08495: peptidase [K04771; EC 3.4.21.107]
- M892_19290: histidine kinase [K07641; EC 2.7.13.3]
- M892_19285: transcriptional regulator [K07663]
- M892_20345: copper transporter [K07796]
- M892_20340: hemolysin
- M892_20335: cation transporter [K07787]
- M892_06520: polar flagellin FlaE [K02406]
- M892_06525: polar flagellin FlaD [K02406]
- M892_06530: polar flagellin FlaC [K02406]
- M892_15195: polar flagellin FlaE [K02406]
- M892_15200: polar flagellin FlaD [K02406]
- M892_15205: polar flagellin FlaB [K02406]
- M892_26375: lateral flagellin LafA [K02406]
- M892_15340: RNA polymerase, sigma-28 subunit FliA/RpoF [K02405]
- M892_26415: RNA polymerase, sigma-28 LafS/FliA/RpoF [K02405]
- M892_07065: flagellar motor protein PomA [K02556]
- M892_26420: flagellar motor protein LafT/MotA [K02556]
- M892_21365: chemotaxis protein CheY [K07647; EC 2.7.13.3]
- M892_05210: chemotaxis protein CheY [K07772]
- M892_24170: cytochrome [K03532]
